Organism: Zea mays B73
Source: MaizeGDB_E2P2_B73 E2P2 pathway table (computationally predicted pathway/genome database)

Steps:
1. an octanoyl-[acp] + a [lipoyl-carrier protein]-L-lysine => a [lipoyl-carrier protein] N6-octanoyl-L-lysine + a soluble [acyl-carrier protein] + H+ (EC 2.3.1.181)
   enzyme: lipoyl(octanoyl) transferase, encoded by Zm00001eb030760, Zm00001eb295550
2. 2 S-adenosyl-L-methionine + a [lipoyl-carrier protein] N6-octanoyl-L-lysine + an [Fe-S] cluster scaffold protein carrying a [4Fe-4S]+2 cluster + 6 H+ + 2 reduced ferredoxin [iron-sulfur] cluster => a [lipoyl-carrier protein]-N6-[(R)-dihydrolipoyl]-L-lysine + 2 5'-deoxyadenosine + 2 L-methionine + an [Fe-S] cluster scaffold protein + 2 S2- + 4 Fe2+ + 2 oxidized ferredoxin [iron-sulfur] cluster (EC 2.8.1.8)
   enzyme: lipoyl synthase, encoded by Zm00001eb081090, Zm00001eb152040, Zm00001eb370140

Genes (5): Zm00001eb030760, Zm00001eb295550, Zm00001eb081090, Zm00001eb152040, Zm00001eb370140

The pathway described above is: lipoate biosynthesis and incorporation I

Identifier: PWY0-501
Pathway class: Lipoate Biosynthesis and Salvage
Linked pathways: an octanoyl-[acp] -> palmitate biosynthesis II (bacteria and plants); an octanoyl-[acp] -> palmitate biosynthesis II (bacteria and plants)
Evidence in the reference record: experimental

Summary (from the reference record of this pathway):
In Arabidopsis, elements of the pathway for lipoate biosynthesis appear to be present in both chloroplasts and mitochondria [PMID 12062419]. Lipoate synthase is found in both of these organelles [PMID 9808738, 12062419]. There is also evidence that octanoyl-ACP is produced in spinach [PMID 1988450] and pea [PMID 10671542].
